A KEGG organism pathway
Organism: Citromicrobium sp. JL477 (Prokaryotes > Bacteria > Alphaproteobacteria > Citromicrobium)
Derived from the reference map by orthology, which does not show that the pathway is active here.
Only part of this genome's gene assignments is listed here.

Reactions
* di-trans,poly-cis-Undecaprenyl diphosphate => di-trans,poly-cis-Undecaprenyl phosphate. di-trans,poly-cis-Undecaprenyl diphosphate + H2O <=> di-trans,poly-cis-Undecaprenyl phosphate + Orthophosphate (R05627, EC 3.6.1.27). Catalysed by undecaprenyl-diphosphatase: WG74_00645; undecaprenyl-diphosphatase: WG74_11265.

The pathway described above: Teichoic acid biosynthesis - Citromicrobium sp. JL477
KEGG pathway cij00552
Class: Metabolism > Glycan biosynthesis and metabolism
